Pathway: Protein export - Oenococcus oeni
KEGG pathway ooe03060
Organism: Oenococcus oeni (Prokaryotes > Bacteria > Bacilli > Oenococcus)
Projected from a reference pathway through KEGG orthologs, so not all of it need apply to this organism.
Class: Genetic Information Processing > Folding, sorting and degradation

The protein export is the active transport of proteins from the cytoplasm to the exterior of the cell, or to the periplasmic compartment in Gram-negative bacteria. The sec dependent pathway is the general protein export system that transports newly synthesized proteins into or across the cell membrane. The translocation channel is formed from a conserved trimeric membrane protein complex, called the Sec61/SecY complex. The twin-arginine translocation (Tat) pathway is another protein transport system that transports folded proteins in bacteria, archaea, and chloroplasts. Many Tat systems comprise three functionally different membrane proteins, TatA, TatB, and TatC, but TatA and TatE seem to have overlapping functions, with TatA having by far the more important role.

Genes:
OEOE_0614: protein translocase subunit secY/sec61 alpha [K03076]
OEOE_1423: protein translocase subunit secE/sec61 gamma [K03073]
OEOE_0405: Preprotein translocase subunit SecG [K03075]
OEOE_1288: protein translocase subunit yajC [K03210]
OEOE_1862: Preprotein translocase subunit YidC [K03217]
OEOE_0914: Preprotein translocase subunit YidC [K03217]
OEOE_1321: protein translocase subunit secA [K03070; EC 7.4.2.8]
OEOE_0457: signal recognition particle subunit FFH/SRP54 (srp54) [K03106; EC 3.6.5.4]
OEOE_0455: signal recognition particle-docking protein FtsY [K03110]
OEOE_1861: type I signal peptidase, Serine peptidase, MEROPS family S26A [K03100; EC 3.4.21.89]
OEOE_1333: Signal peptidase I [K03100; EC 3.4.21.89]
OEOE_1860: Signal peptidase I [K03100; EC 3.4.21.89]
